Triacylglycerol biosynthesis in Talaromyces rugulosus

Class: Glycerolipid metabolism. Proteins placed by automatic annotation (unreviewed entries).

Member: diacylglycerol O-acyltransferase (EC 2.3.1.20). Genes: TRUGW13939_09667 (A0A7H8R8C5)
  an acyl-CoA + a 1,2-diacyl-sn-glycerol = a triacyl-sn-glycerol + CoA [RHEA:10868]
